Methionine biosynthesis in Weissella koreensis KACC 15510

Genome GCF_000219805.1 (Bacilli); 1 of 10 orthologous groups present.

- MetK, S-adenosylmethionine synthetase (COG0192; EC 2.5.1.6): WKK_RS03055 (WP_006846046.1, 397 aa)
  L-methionine + ATP + H2O = S-adenosyl-L-methionine + phosphate + diphosphate
Not found in this genome: ThrA (COG0460), MetA (COG1897), MetC (COG0626), MET2 (COG2021), MET17 (COG2873), MetE (COG0620), MetH1 (COG0646), MetH2 (COG1410), MetK2 (COG1812)
